Cellular respiration > glycolysis > cytosolic glycolysis > phosphoglycerate kinase
Phyllostachys edulis, MapMan bin assignment (PLAZA 5.0)

Identifier: 2.1.1.5
Parent bin: Cellular respiration > glycolysis > cytosolic glycolysis

Genes assigned to this bin (2):
- PH02Gene30125
- PH02Gene34323
